EMBL GEMs Geobacillus thermodenitrificans NG80 2: Glycerophospholipid metabolism
Organism: Geobacillus thermodenitrificans NG80 2
97 reactions and 13 genes.
The model file names no subsystems; reactions are grouped by the subsystem or pathway that their identifiers have in BiGG, VMH, KEGG or MetaCyc, so a group may be only a fragment of its pathway.

1. Acyl-(acyl carrier protein):phosphate acyltransferase (C12:0)
   Dodecanoyl-ACP (n-C12:0ACP) + H+ + Phosphate => Acyl carrier protein + Dodecanoly-phosphate (n-C12:0)  (cytosol)
   Genes: WP_008878623.1

2. Acyl-phosphate:glycerol-3-phosphate acyltransferase (C12:0)
   Dodecanoly-phosphate (n-C12:0) + Glycerol 3-phosphate => 1-dodecanoyl-sn-glycerol 3-phosphate + H+ + Phosphate  (cytosol)
   Genes: plsY [WP_008880188_1]

3. 1-tetradecanoyl-sn-glycerol 3-phosphate O-acyltransferase (n-C12:0), EC 2.3.1.51
   1-dodecanoyl-sn-glycerol 3-phosphate + Dodecanoyl-ACP (n-C12:0ACP) => Acyl carrier protein + 1,2-didodecanoyl-sn-glycerol 3-phosphate  (cytosol)

4. CDP-diacylglycerol synthetase (n-C12:0), EC 2.7.7.41
   CTP + H+ + 1,2-didodecanoyl-sn-glycerol 3-phosphate => CDP-1,2-didodecanoylglycerol + Diphosphate  (cytosol)
   Genes: GD3902_RS13060 [WP_008880868_1]

5. Phosphatidylglycerol synthase (n-C12:0), EC 2.7.8.5
   CDP-1,2-didodecanoylglycerol + Glycerol 3-phosphate => CMP + H+ + Phosphatidylglycerophosphate (didodecanoyl, n-C12:0)  (cytosol)

6. Phosphatidylglycerol phosphate phosphatase (n-C14:0), EC 3.1.3.27
   H2O + Phosphatidylglycerophosphate (didodecanoyl, n-C12:0) => Phosphatidylglycerol (didodecanoyl, n-C12:0) + Phosphate  (cytosol)

7. Phosphatidylserine syntase (n-C12:0), EC 2.7.8.8
   CDP-1,2-didodecanoylglycerol + L-Serine => CMP + H+ + Phosphatidylserine (didodecanoyl, n-C12:0)  (cytosol)
   Genes: pssA [WP_008879943_1]

8. Phosphatidylserine decarboxylase (n-C12:0), EC 4.1.1.65
   H+ + Phosphatidylserine (didodecanoyl, n-C12:0) => CO2 + Phosphatidylethanolamine (didodecanoyl, n-C12:0)  (cytosol)

9. Phosphatidate phosphatase (n-C12:0)
   H2O + 1,2-didodecanoyl-sn-glycerol 3-phosphate => 1,2-Diacyl-sn-glycerol (didodecanoyl, n-C12:0) + Phosphate  (cytosol)

10. Diacylglycerol kinase (n-C12:0)
   1,2-Diacyl-sn-glycerol (didodecanoyl, n-C12:0) + ATP => ADP + H+ + 1,2-didodecanoyl-sn-glycerol 3-phosphate  (cytosol)
   Genes: GD3902_RS07435 [WP_008881410_1] or WP_011887833.1

11. Acylphosphatase (C12:0)
   Dodecanoly-phosphate (n-C12:0) + H2O => Dodecanoate (n-C12:0) + 2 H+ + Phosphate  (cytosol)
   Genes: GD3902_RS06955 [WP_008881210_1]

12. 2-acyl-glycerophospho-ethanolamine acyltransferase (n-C12:0)
   2-Acyl-sn-glycero-3-phosphoethanolamine (n-C12:0) + ATP + Dodecanoate (n-C12:0) => AMP + Phosphatidylethanolamine (didodecanoyl, n-C12:0) + Diphosphate  (cytosol)

13. Acyl-(acyl carrier protein):phosphate acyltransferase (C14:0)
   H+ + Myristoyl-ACP (n-C14:0ACP) + Phosphate => Acyl carrier protein + Tetradecanoyl-phosphate (n-C14:0)  (cytosol)
   Genes: WP_008878623.1

14. Acyl-phosphate:glycerol-3-phosphate acyltransferase (C14:0)
   Glycerol 3-phosphate + Tetradecanoyl-phosphate (n-C14:0) => 1-tetradecanoyl-sn-glycerol 3-phosphate + H+ + Phosphate  (cytosol)
   Genes: plsY [WP_008880188_1]

15. 1-tetradecanoyl-sn-glycerol 3-phosphate O-acyltransferase (n-C14:0), EC 2.3.1.51
   1-tetradecanoyl-sn-glycerol 3-phosphate + Myristoyl-ACP (n-C14:0ACP) => Acyl carrier protein + 1,2-ditetradecanoyl-sn-glycerol 3-phosphate  (cytosol)

16. CDP-diacylglycerol synthetase (n-C14:0), EC 2.7.7.41
   CTP + H+ + 1,2-ditetradecanoyl-sn-glycerol 3-phosphate => CDP-1,2-ditetradecanoylglycerol + Diphosphate  (cytosol)
   Genes: GD3902_RS13060 [WP_008880868_1]

17. Phosphatidylserine syntase (n-C14:0)
   CDP-1,2-ditetradecanoylglycerol + L-Serine => CMP + H+ + Phosphatidylserine (ditetradecanoyl, n-C14:0)  (cytosol)
   Genes: pssA [WP_008879943_1]

18. Phosphatidylserine decarboxylase (n-C14:0)
   H+ + Phosphatidylserine (ditetradecanoyl, n-C14:0) => CO2 + Phosphatidylethanolamine (ditetradecanoyl, n-C14:0)  (cytosol)

19. Phosphatidate phosphatase (n-C14:0)
   H2O + 1,2-ditetradecanoyl-sn-glycerol 3-phosphate => 1,2-Diacyl-sn-glycerol (ditetradecanoyl, n-C14:0) + Phosphate  (cytosol)

20. Diacylglycerol kinase (n-C14:0)
   1,2-Diacyl-sn-glycerol (ditetradecanoyl, n-C14:0) + ATP => ADP + H+ + 1,2-ditetradecanoyl-sn-glycerol 3-phosphate  (cytosol)
   Genes: GD3902_RS07435 [WP_008881410_1] or WP_011887833.1

21. Acylphosphatase (C14:0)
   H2O + Tetradecanoyl-phosphate (n-C14:0) => 2 H+ + Phosphate + Tetradecanoate (n-C14:0)  (cytosol)
   Genes: GD3902_RS06955 [WP_008881210_1]

22. Acyl-(acyl carrier protein):phosphate acyltransferase (C14:1)
   H+ + Phosphate + Cis-tetradec-7-enoyl-[acyl-carrier protein] (n-C14:1) => Acyl carrier protein + Tetradecanoyl-phosphate (n-C14:1)  (cytosol)
   Genes: WP_008878623.1

23. Acylphosphatase (C14:1)
   H2O + Tetradecanoyl-phosphate (n-C14:1) => 2 H+ + Phosphate + Tetradecenoate (n-C14:1)  (cytosol)
   Genes: GD3902_RS06955 [WP_008881210_1]

24. 2-acyl-glycerophospho-ethanolamine acyltransferase (n-C14:1)
   2-Acyl-sn-glycero-3-phosphoethanolamine (n-C14:1) + ATP + Tetradecenoate (n-C14:1) => AMP + Phosphatidylethanolamine (ditetradec-7-enoyl, n-C14:1) + Diphosphate  (cytosol)

25. Acyl-(acyl carrier protein):phosphate acyltransferase (C16:0)
   H+ + Palmitoyl-ACP (n-C16:0ACP) + Phosphate => Acyl carrier protein + Hexadecanoyl-phosphate (n-C16:0)  (cytosol)
   Genes: WP_008878623.1

26. Acyl-phosphate:glycerol-3-phosphate acyltransferase (C16:0)
   Glycerol 3-phosphate + Hexadecanoyl-phosphate (n-C16:0) => 1-hexadecanoyl-sn-glycerol 3-phosphate + H+ + Phosphate  (cytosol)
   Genes: plsY [WP_008880188_1]

27. 1-hexadecanoyl-sn-glycerol 3-phosphate O-acyltransferase (n-C16:0), EC 2.3.1.51
   1-hexadecanoyl-sn-glycerol 3-phosphate + Palmitoyl-ACP (n-C16:0ACP) => Acyl carrier protein + 1,2-dihexadecanoyl-sn-glycerol 3-phosphate  (cytosol)
   Genes: GD3902_RS18880 [WP_008879639_1]

28. CDP-diacylglycerol synthetase (n-C16:0), EC 2.7.7.41
   CTP + H+ + 1,2-dihexadecanoyl-sn-glycerol 3-phosphate => CDP-1,2-dihexadecanoylglycerol + Diphosphate  (cytosol)
   Genes: GD3902_RS13060 [WP_008880868_1]

29. Phosphatidylserine syntase (n-C16:0), EC 2.7.8.8
   CDP-1,2-dihexadecanoylglycerol + L-Serine => CMP + H+ + Phosphatidylserine (dihexadecanoyl, n-C16:0)  (cytosol)
   Genes: pssA [WP_008879943_1]

30. Phosphatidylserine decarboxylase (n-C16:0), EC 4.1.1.65
   H+ + Phosphatidylserine (dihexadecanoyl, n-C16:0) => CO2 + Phosphatidylethanolamine (dihexadecanoyl, n-C16:0)  (cytosol)

31. Phosphatidate phosphatase (n-C16:0), EC 3.1.3.4
   H2O + 1,2-dihexadecanoyl-sn-glycerol 3-phosphate => 1,2-Diacyl-sn-glycerol (dihexadecanoyl, n-C16:0) + Phosphate  (cytosol)

32. Diacylglycerol kinase (n-C16:0), EC 2.7.1.107
   1,2-Diacyl-sn-glycerol (dihexadecanoyl, n-C16:0) + ATP => ADP + H+ + 1,2-dihexadecanoyl-sn-glycerol 3-phosphate  (cytosol)
   Genes: GD3902_RS07435 [WP_008881410_1] or WP_011887833.1

33. Acylphosphatase (C16:0)
   H2O + Hexadecanoyl-phosphate (n-C16:0) => 2 H+ + Hexadecanoate (n-C16:0) + Phosphate  (cytosol)
   Genes: GD3902_RS06955 [WP_008881210_1]

34. Acyl-(acyl carrier protein):phosphate acyltransferase (C16:1)
   H+ + Cis-hexadec-9-enoyl-[acyl-carrier protein] (n-C16:1) + Phosphate => Acyl carrier protein + Hexadecanoyl-phosphate (n-C16:1)  (cytosol)
   Genes: WP_008878623.1

35. Acyl-phosphate:glycerol-3-phosphate acyltransferase (C16:1)
   Glycerol 3-phosphate + Hexadecanoyl-phosphate (n-C16:1) => 1-hexadec-9-enoyl-sn-glycerol 3-phosphate + H+ + Phosphate  (cytosol)
   Genes: plsY [WP_008880188_1]

36. 1-hexadec-7-enoyl-sn-glycerol 3-phosphate O-acyltransferase (n-C16:1), EC 2.3.1.51
   1-hexadec-9-enoyl-sn-glycerol 3-phosphate + Cis-hexadec-9-enoyl-[acyl-carrier protein] (n-C16:1) => Acyl carrier protein + 1,2-dihexadec-9-enoyl-sn-glycerol 3-phosphate  (cytosol)
   Genes: GD3902_RS18880 [WP_008879639_1]

37. CDP-diacylglycerol synthetase (n-C16:1), EC 2.7.7.41
   CTP + H+ + 1,2-dihexadec-9-enoyl-sn-glycerol 3-phosphate => CDP-1,2-dihexadec-9-enoylglycerol + Diphosphate  (cytosol)
   Genes: GD3902_RS13060 [WP_008880868_1]

38. Phosphatidylserine syntase (n-C16:1), EC 2.7.8.8
   CDP-1,2-dihexadec-9-enoylglycerol + L-Serine => CMP + H+ + Phosphatidylserine (dihexadec-9-enoyl, n-C16:1)  (cytosol)
   Genes: pssA [WP_008879943_1]

39. Phosphatidylserine decarboxylase (n-C16:1), EC 4.1.1.65
   H+ + Phosphatidylserine (dihexadec-9-enoyl, n-C16:1) => CO2 + Phosphatidylethanolamine (dihexadec-9enoyl, n-C16:1)  (cytosol)

40. Acylphosphatase (C16:1)
   H2O + Hexadecanoyl-phosphate (n-C16:1) => 2 H+ + Hexadecenoate (n-C16:1) + Phosphate  (cytosol)
   Genes: GD3902_RS06955 [WP_008881210_1]

41. Acyl-(acyl carrier protein):phosphate acyltransferase (C18:0)
   H+ + Octadecanoyl-ACP (n-C18:0ACP) + Phosphate => Acyl carrier protein + Octadecanoyl-phosphate (n-C18:0)  (cytosol)
   Genes: WP_008878623.1

42. Acyl-phosphate:glycerol-3-phosphate acyltransferase (C18:0)
   Glycerol 3-phosphate + Octadecanoyl-phosphate (n-C18:0) => 1-octadecanoyl-sn-glycerol 3-phosphate + H+ + Phosphate  (cytosol)
   Genes: plsY [WP_008880188_1]

43. 1-octadecanoyl-sn-glycerol 3-phosphate O-acyltransferase (n-C18:0), EC 2.3.1.51
   1-octadecanoyl-sn-glycerol 3-phosphate + Octadecanoyl-ACP (n-C18:0ACP) => Acyl carrier protein + 1,2-dioctadecanoyl-sn-glycerol 3-phosphate  (cytosol)
   Genes: GD3902_RS18880 [WP_008879639_1]

44. CDP-diacylglycerol synthetase (n-C18:0), EC 2.7.7.41
   CTP + H+ + 1,2-dioctadecanoyl-sn-glycerol 3-phosphate => CDP-1,2-dioctadecanoylglycerol + Diphosphate  (cytosol)
   Genes: GD3902_RS13060 [WP_008880868_1]

45. Phosphatidylserine syntase (n-C18:0), EC 2.7.8.8
   CDP-1,2-dioctadecanoylglycerol + L-Serine => CMP + H+ + Phosphatidylserine (dioctadecanoyl, n-C18:0)  (cytosol)
   Genes: pssA [WP_008879943_1]

46. Phosphatidylserine decarboxylase (n-C18:0), EC 4.1.1.65
   H+ + Phosphatidylserine (dioctadecanoyl, n-C18:0) => CO2 + Phosphatidylethanolamine (dioctadecanoyl, n-C18:0)  (cytosol)

47. Phosphatidate phosphatase (n-C18:0)
   H2O + 1,2-dioctadecanoyl-sn-glycerol 3-phosphate => 1,2-Diacyl-sn-glycerol (dioctadecanoyl, n-C18:0) + Phosphate  (cytosol)

48. Diacylglycerol kinase (n-C18:0)
   1,2-Diacyl-sn-glycerol (dioctadecanoyl, n-C18:0) + ATP => ADP + H+ + 1,2-dioctadecanoyl-sn-glycerol 3-phosphate  (cytosol)
   Genes: GD3902_RS07435 [WP_008881410_1] or WP_011887833.1

49. Acyl-(acyl carrier protein):phosphate acyltransferase (C18:1)
   H+ + Cis-octadec-11-enoyl-[acyl-carrier protein] (n-C18:1) + Phosphate => Acyl carrier protein + Octadecanoyl-phosphate (n-C18:1)  (cytosol)
   Genes: WP_008878623.1

50. Acyl-phosphate:glycerol-3-phosphate acyltransferase (C18:1)
   Glycerol 3-phosphate + Octadecanoyl-phosphate (n-C18:1) => 1-octadec-11-enoyl-sn-glycerol 3-phosphate + H+ + Phosphate  (cytosol)
   Genes: plsY [WP_008880188_1]

51. 1-octadec-7-enoyl-sn-glycerol 3-phosphate O-acyltransferase (n-C18:1), EC 2.3.1.51
   1-octadec-11-enoyl-sn-glycerol 3-phosphate + Cis-octadec-11-enoyl-[acyl-carrier protein] (n-C18:1) => Acyl carrier protein + 1,2-dioctadec-11-enoyl-sn-glycerol 3-phosphate  (cytosol)
   Genes: GD3902_RS18880 [WP_008879639_1]

52. CDP-diacylglycerol synthetase (n-C18:1), EC 2.7.7.41
   CTP + H+ + 1,2-dioctadec-11-enoyl-sn-glycerol 3-phosphate => CDP-1,2-dioctadec-11-enoylglycerol + Diphosphate  (cytosol)
   Genes: GD3902_RS13060 [WP_008880868_1]

53. Phosphatidylserine syntase (n-C18:1), EC 2.7.8.8
   CDP-1,2-dioctadec-11-enoylglycerol + L-Serine => CMP + H+ + Phosphatidylserine (dioctadec-11-enoyl, n-C18:1)  (cytosol)
   Genes: pssA [WP_008879943_1]

54. Phosphatidylserine decarboxylase (n-C18:1), EC 4.1.1.65
   H+ + Phosphatidylserine (dioctadec-11-enoyl, n-C18:1) => CO2 + Phosphatidylethanolamine (dioctadec-11-enoyl, n-C18:1)  (cytosol)

55. Phosphatidate phosphatase (n-C18:1)
   H2O + 1,2-dioctadec-11-enoyl-sn-glycerol 3-phosphate => 1,2-Diacyl-sn-glycerol (dioctadec-11-enoyl, n-C18:1) + Phosphate  (cytosol)

56. Diacylglycerol kinase (n-C18:1)
   1,2-Diacyl-sn-glycerol (dioctadec-11-enoyl, n-C18:1) + ATP => ADP + H+ + 1,2-dioctadec-11-enoyl-sn-glycerol 3-phosphate  (cytosol)
   Genes: GD3902_RS07435 [WP_008881410_1] or WP_011887833.1

57. Acylphosphatase (C18:1)
   H2O + Octadecanoyl-phosphate (n-C18:1) => 2 H+ + Octadecenoate (n-C18:1) + Phosphate  (cytosol)
   Genes: GD3902_RS06955 [WP_008881210_1]

58. Lysophospholipase L2 (2-acylglycerophosphotidate, n-C12:0), EC 3.1.1.5
   2-dodecanoyl-sn-glycerol 3-phosphate + H2O => Dodecanoate (n-C12:0) + Glycerol 3-phosphate + 2 H+  (cytosol)

59. Glycerol-3-phosphate acyltransferase (C12:0), EC 2.3.1.15
   Dodecanoyl-ACP (n-C12:0ACP) + Glycerol 3-phosphate => 1-dodecanoyl-sn-glycerol 3-phosphate + Acyl carrier protein  (cytosol)
   Genes: WP_008878623.1

60. Glycerol-3-phosphate acyltransferase (C14:0), EC 2.3.1.15
   Glycerol 3-phosphate + Myristoyl-ACP (n-C14:0ACP) => 1-tetradecanoyl-sn-glycerol 3-phosphate + Acyl carrier protein  (cytosol)
   Genes: WP_008878623.1

61. Glycerol-3-phosphate acyltransferase (C16:0), EC 2.3.1.15
   Glycerol 3-phosphate + Palmitoyl-ACP (n-C16:0ACP) => 1-hexadecanoyl-sn-glycerol 3-phosphate + Acyl carrier protein  (cytosol)
   Genes: WP_008878623.1 or plsY [WP_008880188_1]

62. Glycerol-3-phosphate acyltransferase (C16:1), EC 2.3.1.15
   Glycerol 3-phosphate + Cis-hexadec-9-enoyl-[acyl-carrier protein] (n-C16:1) => 1-hexadec-9-enoyl-sn-glycerol 3-phosphate + Acyl carrier protein  (cytosol)
   Genes: WP_008878623.1 or plsY [WP_008880188_1]

63. Glycerol-3-phosphate acyltransferase (C18:0), EC 2.3.1.15
   Glycerol 3-phosphate + Octadecanoyl-ACP (n-C18:0ACP) => 1-octadecanoyl-sn-glycerol 3-phosphate + Acyl carrier protein  (cytosol)
   Genes: WP_008878623.1 or plsY [WP_008880188_1]

64. Glycerol-3-phosphate acyltransferase (C18:1), EC 2.3.1.15
   Glycerol 3-phosphate + Cis-octadec-11-enoyl-[acyl-carrier protein] (n-C18:1) => 1-octadec-11-enoyl-sn-glycerol 3-phosphate + Acyl carrier protein  (cytosol)
   Genes: WP_008878623.1 or plsY [WP_008880188_1]

65. Glycerol-3-phosphate dehydrogenase (NAD), EC 1.1.1.94
   Glycerol 3-phosphate + NAD+ <=> Dihydroxyacetone phosphate + H+ + NADH  (cytosol)
   Genes: WP_008879627.1 or WP_011888330.1

66. Glycerol 3 phosphate dehydrogenase  menaquinone 7
   Glycerol 3-phosphate + Menaquinone 7 => Dihydroxyacetone phosphate + Menaquinol 7  (cytosol)
   Genes: WP_011887669.1

67. Lysophospholipase L2 (2-acylglycerophosphotidate, n-C14:0), EC 3.1.1.5
   2-tetradecanoyl-sn-glycerol 3-phosphate + H2O => Glycerol 3-phosphate + 2 H+ + Tetradecanoate (n-C14:0)  (cytosol)

68. Lysophospholipase L2 (2-acylglycerophosphotidate, n-C16:1)
   2-hexadec-9-enoyl-sn-glycerol 3-phosphate + H2O => Glycerol 3-phosphate + 2 H+ + Hexadecenoate (n-C16:1)  (cytosol)

69. Lysophospholipase L2 (2-acylglycerophosphotidate, n-C18:0), EC 3.1.1.5
   2-octadecanoyl-sn-glycerol 3-phosphate + H2O => Glycerol 3-phosphate + 2 H+ + Octadecanoate (n-C18:0)  (cytosol)

70. Lysophospholipase L2 (2-acylglycerophosphotidate, n-C18:1)
   2-octadec-11-enoyl-sn-glycerol 3-phosphate + H2O => Glycerol 3-phosphate + 2 H+ + Octadecenoate (n-C18:1)  (cytosol)

71. Lysophospholipase L2 (2-acylglycerophosphoethanolamine, n-C12:0)
   2-Acyl-sn-glycero-3-phosphoethanolamine (n-C12:0) + H2O => Dodecanoate (n-C12:0) + Sn-Glycero-3-phosphoethanolamine + H+  (cytosol)

72. Glycerophosphodiester phosphodiesterase (Glycerophosphoethanolamine), EC 3.1.4.46
   Sn-Glycero-3-phosphoethanolamine + H2O => Ethanolamine + Glycerol 3-phosphate + H+  (cytosol)
   Genes: WP_011887482.1 or GD3902_RS15150 [WP_011887777_1]

73. Lysophospholipase L2 (2-acylglycerophosphoethanolamine, n-C18:0), EC 3.1.1.5
   2-Acyl-sn-glycero-3-phosphoethanolamine (n-C18:0) + H2O => Sn-Glycero-3-phosphoethanolamine + H+ + Octadecanoate (n-C18:0)  (cytosol)

74. Lysophospholipase L2 (2-acylglycerophosphoglycerol, n-C12:0)
   2-Acyl-sn-glycero-3-phosphoglycerol (n-C12:0) + H2O => Dodecanoate (n-C12:0) + Glycerophosphoglycerol + H+  (cytosol)

75. Glycerophosphodiester phosphodiesterase (Glycerophosphoglycerol), EC 3.1.4.46
   Glycerophosphoglycerol + H2O => Glycerol + Glycerol 3-phosphate + H+  (cytosol)
   Genes: WP_011887482.1

76. Phosphatidate phosphatase (periplasmic, n-C12:0)
   H2O + 1,2-didodecanoyl-sn-glycerol 3-phosphate => 1,2-Diacyl-sn-glycerol (didodecanoyl, n-C12:0) + Phosphate  (periplasm)

77. Phospholipase A1 (phosphatidate, n-C12:0) (periplasm), EC 3.1.1.32
   H2O + 1,2-didodecanoyl-sn-glycerol 3-phosphate => 2-dodecanoyl-sn-glycerol 3-phosphate + Dodecanoate (n-C12:0)  (periplasm)

78. Phospholipase A1 (phosphatidate, n-C14:0) (periplasm), EC 3.1.1.32
   H2O + 1,2-ditetradecanoyl-sn-glycerol 3-phosphate => 2-tetradecanoyl-sn-glycerol 3-phosphate + Tetradecanoate (n-C14:0)  (periplasm)

79. Phospholipase A1 (phosphatidate, n-C16:1) (periplasm)
   H2O + 1,2-dihexadec-9-enoyl-sn-glycerol 3-phosphate => 2-hexadec-9-enoyl-sn-glycerol 3-phosphate + Hexadecenoate (n-C16:1)  (periplasm)

80. Phospholipase A1 (phosphatidate, n-C18:0) (periplasm), EC 3.1.1.32
   H2O + 1,2-dioctadecanoyl-sn-glycerol 3-phosphate => 2-octadecanoyl-sn-glycerol 3-phosphate + Octadecanoate (n-C18:0)  (periplasm)

81. Phospholipase A1 (phosphatidate, n-C18:1) (periplasm)
   H2O + 1,2-dioctadec-11-enoyl-sn-glycerol 3-phosphate => 2-octadec-11-enoyl-sn-glycerol 3-phosphate + Octadecenoate (n-C18:1)  (periplasm)

82. Phospholipase A1 (phosphatidylethanolamine, n-C12:0) (periplasm)
   H2O + Phosphatidylethanolamine (didodecanoyl, n-C12:0) => 2-Acyl-sn-glycero-3-phosphoethanolamine (n-C12:0) + Dodecanoate (n-C12:0) + H+  (periplasm)

83. Phospholipase A1 (phosphatidylethanolamine, n-C14:1) (periplasm)
   H2O + Phosphatidylethanolamine (ditetradec-7-enoyl, n-C14:1) => 2-Acyl-sn-glycero-3-phosphoethanolamine (n-C14:1) + H+ + Tetradecenoate (n-C14:1)  (periplasm)

84. Phospholipase A1 (phosphatidylethanolamine, n-C18:0) (periplasm), EC 3.1.1.32
   H2O + Phosphatidylethanolamine (dioctadecanoyl, n-C18:0) => 2-Acyl-sn-glycero-3-phosphoethanolamine (n-C18:0) + H+ + Octadecanoate (n-C18:0)  (periplasm)

85. Phospholipase A1 (phosphatidylglycerol, n-C12:0) (periplasm)
   H2O + Phosphatidylglycerol (didodecanoyl, n-C12:0) => 2-Acyl-sn-glycero-3-phosphoglycerol (n-C12:0) + Dodecanoate (n-C12:0) + H+  (periplasm)

86. Phospholipase A2 (phosphatidate, n-C16:0) (periplasm), EC 3.1.1.4
   H2O + 1,2-dihexadecanoyl-sn-glycerol 3-phosphate => 1-hexadecanoyl-sn-glycerol 3-phosphate + H+ + Hexadecanoate (n-C16:0)  (periplasm)

87. Lysophospholipase L1 (2-acylglycerophosphotidate, n-C16:0) (periplasm), EC 3.1.1.5
   1-hexadecanoyl-sn-glycerol 3-phosphate + H2O => Glycerol 3-phosphate + H+ + Hexadecanoate (n-C16:0)  (periplasm)

88. Phospholipase A2 (phosphatidylethanolamine, n-C14:0) (periplasm)
   H2O + Phosphatidylethanolamine (ditetradecanoyl, n-C14:0) => 1-Acyl-sn-glycero-3-phosphoethanolamine (n-C14:0) + H+ + Tetradecanoate (n-C14:0)  (periplasm)

89. Lysophospholipase L1 (2-acylglycerophosphoethanolamine, n-C14:0) (periplasm)
   1-Acyl-sn-glycero-3-phosphoethanolamine (n-C14:0) + H2O => Sn-Glycero-3-phosphoethanolamine + H+ + Tetradecanoate (n-C14:0)  (periplasm)

90. Phospholipase A2 (phosphatidylethanolamine, n-C16:0) (periplasm)
   H2O + Phosphatidylethanolamine (dihexadecanoyl, n-C16:0) => 1-Acyl-sn-glycero-3-phosphoethanolamine (n-C16:0) + H+ + Hexadecanoate (n-C16:0)  (periplasm)

91. Lysophospholipase L1 (2-acylglycerophosphoethanolamine, n-C16:0) (periplasm)
   1-Acyl-sn-glycero-3-phosphoethanolamine (n-C16:0) + H2O => Sn-Glycero-3-phosphoethanolamine + H+ + Hexadecanoate (n-C16:0)  (periplasm)

92. Phospholipase A2 (phosphatidylethanolamine, n-C16:1) (periplasm)
   H2O + Phosphatidylethanolamine (dihexadec-9enoyl, n-C16:1) => 1-Acyl-sn-glycero-3-phosphoethanolamine (n-C16:1) + H+ + Hexadecenoate (n-C16:1)  (periplasm)

93. Lysophospholipase L1 (2-acylglycerophosphoethanolamine, n-C16:1) (periplasm)
   1-Acyl-sn-glycero-3-phosphoethanolamine (n-C16:1) + H2O => Sn-Glycero-3-phosphoethanolamine + H+ + Hexadecenoate (n-C16:1)  (periplasm)

94. Phospholipase A2 (phosphatidylethanolamine, n-C18:0) (periplasm)
   H2O + Phosphatidylethanolamine (dioctadecanoyl, n-C18:0) => 1-Acyl-sn-glycero-3-phosphoethanolamine (n-C18:0) + H+ + Octadecanoate (n-C18:0)  (periplasm)

95. Lysophospholipase L1 (2-acylglycerophosphoethanolamine, n-C18:0) (periplasm)
   1-Acyl-sn-glycero-3-phosphoethanolamine (n-C18:0) + H2O => Sn-Glycero-3-phosphoethanolamine + H+ + Octadecanoate (n-C18:0)  (periplasm)

96. Phospholipase A2 (phosphatidylethanolamine, n-C18:1) (periplasm)
   H2O + Phosphatidylethanolamine (dioctadec-11-enoyl, n-C18:1) => 1-Acyl-sn-glycero-3-phosphoethanolamine (n-C18:1) + H+ + Octadecenoate (n-C18:1)  (periplasm)

97. Lysophospholipase L1 (2-acylglycerophosphoethanolamine, n-C18:1) (periplasm)
   1-Acyl-sn-glycero-3-phosphoethanolamine (n-C18:1) + H2O => Sn-Glycero-3-phosphoethanolamine + H+ + Octadecenoate (n-C18:1)  (periplasm)